D-alanine biosynthesis in Desulfoluna spongiiphila

Class: Amino-acid biosynthesis. Proteins placed by automatic annotation (unreviewed entries).

Sub-pathway: D-alanine from L-alanine
Step 1 of 1: alanine racemase (EC 5.1.1.1). Genes: SAMN05216233_102223 (A0A1G5BVI5)
  L-alanine = D-alanine [RHEA:20249]
